Organism: Linum usitatissimum
Source: FlaxCyc enzyme list, placed on PMN pathways by enzyme name (computationally predicted pathway/genome database)

Reaction steps:
1. an acetoacetyl-[acp] + NADPH + H+ => a (3R)-3-hydroxybutanoyl-[acp] + NADP+ (EC 1.1.1.100)
   no enzyme is linked to this step in the database
2. a (3R)-3-hydroxybutanoyl-[acp] => H2O + a (2E)-but-2-enoyl-[acp] (EC 4.2.1.59)
   no enzyme is linked to this step in the database
3. a (2E)-but-2-enoyl-[acp] + NADPH + H+ => a butanoyl-[acp] + NADP+ (EC 1.3.1.39, 1.3.1.10)
   no enzyme is linked to this step in the database
4. a butanoyl-[acp] + a malonyl-[acp] + H+ => a 3-oxohexanoyl-[acp] + CO2 + a soluble [acyl-carrier protein] (EC 2.3.1.179, 2.3.1.41)
   no enzyme is linked to this step in the database
5. a 3-oxohexanoyl-[acp] + NADPH + H+ => a (3R)-3-hydroxyhexanoyl-[acp] + NADP+ (EC 1.1.1.100)
   no enzyme is linked to this step in the database
6. a (3R)-3-hydroxyhexanoyl-[acp] => a (2E)-hex-2-enoyl-[acp] + H2O (EC 4.2.1.59)
   no enzyme is linked to this step in the database
7. a (2E)-hex-2-enoyl-[acp] + NADPH + H+ => a hexanoyl-[acp] + NADP+ (EC 1.3.1.39, 1.3.1.10)
   no enzyme is linked to this step in the database
8. a hexanoyl-[acp] + a malonyl-[acp] + H+ => a 3-oxooctanoyl-[acp] + CO2 + a soluble [acyl-carrier protein] (EC 2.3.1.179, 2.3.1.41)
   no enzyme is linked to this step in the database
9. a 3-oxooctanoyl-[acp] + NADPH + H+ => a (3R)-3-hydroxyoctanoyl-[acp] + NADP+ (EC 1.1.1.100)
   no enzyme is linked to this step in the database
10. a (3R)-3-hydroxyoctanoyl-[acp] => a (2E)-oct-2-enoyl-[acp] + H2O (EC 4.2.1.59)
   no enzyme is linked to this step in the database
11. a (2E)-oct-2-enoyl-[acp] + NADPH + H+ => an octanoyl-[acp] + NADP+ (EC 1.3.1.39, 1.3.1.10)
   no enzyme is linked to this step in the database
12. an octanoyl-[acp] + a malonyl-[acp] + H+ => a 3-oxodecanoyl-[acp] + CO2 + a soluble [acyl-carrier protein] (EC 2.3.1.179, 2.3.1.41)
   no enzyme is linked to this step in the database
13. a 3-oxodecanoyl-[acp] + NADPH + H+ => a (3R)-3-hydroxydecanoyl-[acp] + NADP+ (EC 1.1.1.100)
   no enzyme is linked to this step in the database
14. a (3R)-3-hydroxydecanoyl-[acp] => a (2E)-dec-2-enoyl-[acp] + H2O (EC 4.2.1.59)
   no enzyme is linked to this step in the database
15. a (2E)-dec-2-enoyl-[acp] + NADPH + H+ => a decanoyl-[acp] + NADP+ (EC 1.3.1.104, 1.3.1.10, 1.3.1.39)
   no enzyme is linked to this step in the database
16. a decanoyl-[acp] + a malonyl-[acp] + H+ => a 3-oxododecanoyl-[acp] + CO2 + a soluble [acyl-carrier protein] (EC 2.3.1.179, 2.3.1.41)
   no enzyme is linked to this step in the database
17. a 3-oxododecanoyl-[acp] + NADPH + H+ => a (3R)-3-hydroxydodecanoyl-[acp] + NADP+ (EC 1.1.1.100)
   no enzyme is linked to this step in the database
18. a (3R)-3-hydroxydodecanoyl-[acp] => a (2E)-dodec-2-enoyl-[acp] + H2O (EC 4.2.1.59)
   no enzyme is linked to this step in the database
19. a (2E)-dodec-2-enoyl-[acp] + NADPH + H+ => a dodecanoyl-[acp] + NADP+ (EC 1.3.1.104, 1.3.1.10, 1.3.1.39)
   no enzyme is linked to this step in the database
20. a dodecanoyl-[acp] + a malonyl-[acp] + H+ => a 3-oxotetradecanoyl-[acp] + CO2 + a soluble [acyl-carrier protein] (EC 2.3.1.41, 2.3.1.179)
   no enzyme is linked to this step in the database
21. a 3-oxotetradecanoyl-[acp] + NADPH + H+ => a (3R)-3-hydroxytetradecanoyl-[acp] + NADP+ (EC 1.1.1.100)
   no enzyme is linked to this step in the database
22. a (3R)-3-hydroxytetradecanoyl-[acp] => a (2E)-tetradec-2-enoyl-[acp] + H2O (EC 4.2.1.59)
   no enzyme is linked to this step in the database
23. a (2E)-tetradec-2-enoyl-[acp] + NADPH + H+ => a myristoyl-[acp] + NADP+ (EC 1.3.1.104, 1.3.1.10, 1.3.1.39)
   no enzyme is linked to this step in the database
24. a myristoyl-[acp] + a malonyl-[acp] + H+ => a 3-oxohexadecanoyl-[acp] + CO2 + a soluble [acyl-carrier protein] (EC 2.3.1.179, 2.3.1.41)
   no enzyme is linked to this step in the database
25. a 3-oxohexadecanoyl-[acp] + NADPH + H+ => a (3R)-3-hydroxyhexadecanoyl-[acp] + NADP+ (EC 1.1.1.100)
   no enzyme is linked to this step in the database
26. a (3R)-3-hydroxyhexadecanoyl-[acp] => H2O + a (2E)-hexadec-2-enoyl-[acp] (EC 4.2.1.59)
   no enzyme is linked to this step in the database
27. a (2E)-hexadec-2-enoyl-[acp] + NADPH + H+ => a palmitoyl-[acp] + NADP+ (EC 1.3.1.104, 1.3.1.10, 1.3.1.39)
   no enzyme is linked to this step in the database
28. a palmitoyl-[acp] + H2O => palmitate + a soluble [acyl-carrier protein] + H+ (EC 3.1.2.14)
   no enzyme is linked to this step in the database
29. palmitate + coenzyme A + ATP => palmitoyl-CoA + diphosphate + AMP (EC 6.2.1.3)
   enzyme: palmitate-CoA ligase, encoded by LUS10029669.G, LUS10016083.G, LUS10016085.G, LUS10001830.G, LUS10012307.G, LUS10010530.G, LUS10018178.G, LUS10025657.G, LUS10002414.G, LUS10029918.G, LUS10023832.G, LUS10032380.G, LUS10002454.G, LUS10004483.G, LUS10023089.G, LUS10042707.G, LUS10032840.G, LUS10021021.G

Genes (18): LUS10029669.G, LUS10016083.G, LUS10016085.G, LUS10001830.G, LUS10012307.G, LUS10010530.G, LUS10018178.G, LUS10025657.G, LUS10002414.G, LUS10029918.G, LUS10023832.G, LUS10032380.G, LUS10002454.G, LUS10004483.G, LUS10023089.G, LUS10042707.G, LUS10032840.G, LUS10021021.G

This is the pathway palmitate biosynthesis III

Identifier: PWY-8279
Pathway class: Palmitate Biosynthesis
Linked pathways: an acetoacetyl-[acp] -> fatty acid biosynthesis initiation I
Evidence in the reference record: computational
